Pyruvate oxidation in Acidithiobacillus ferrooxidans ATCC 23270

Genome GCF_000021485.1 (Other_Proteobacteria); 3 of 10 orthologous groups present.

- AcoB, Pyruvate/2-oxoglutarate/acetoin dehydrogenase complex, dehydrogenase (E1) component, beta subunit (COG0022; EC 1.2.4.1): AFE_RS08405 (WP_012536775.1, 330 aa), AFE_RS14070 (WP_012537579.1, 326 aa)
  N(6)-[(R)-lipoyl]-L-lysyl-[protein] + pyruvate + H(+) = N(6)-[(R)-S(8)-acetyldihydrolipoyl]-L-lysyl-[protein] + CO2
- AceF, Pyruvate/2-oxoglutarate dehydrogenase complex, dihydrolipoamide acyltransferase (E2) component (COG0508; EC 2.3.1.12): AFE_RS08400 (WP_012536774.1, 422 aa), AFE_RS14065 (WP_012537578.1, 983 aa)
  N(6)-[(R)-dihydrolipoyl]-L-lysyl-[protein] + acetyl-CoA = N(6)-[(R)-S(8)-acetyldihydrolipoyl]-L-lysyl-[protein] + CoA
- AcoA, TPP-dependent pyruvate or acetoin dehydrogenase subunit alpha (COG1071; EC 1.2.4.1): AFE_RS08410 (WP_009563431.1, 354 aa), AFE_RS14075 (WP_012537580.1, 327 aa)
  N(6)-[(R)-lipoyl]-L-lysyl-[protein] + pyruvate + H(+) = N(6)-[(R)-S(8)-acetyldihydrolipoyl]-L-lysyl-[protein] + CO2
Not found in this genome: PorA (COG0674), PorB (COG1013), PorG (COG1014), PorD (COG1144), PflD (COG1882), AceE (COG2609), PDC1 (COG3961)
